Organism: Homo sapiens
Evidence: text mining, prediction, high-throughput screens or automatic expansion of pathway diagrams; not curated as such by hand

Text-mined or predicted regulation:
1. Transcription factors without a cited paper, each regulates transcription of [this gene product]: BCL3, EBF1 [ENCODE]

Target: hsa-miR-339
Identifier: MIMAT0000764